Organism: Clostridium amylolyticum. Proteins placed by automatic annotation (unreviewed entries).

Other members. Genes: SAMN05444401_2142 (A0A1M6GJL1)

Pathway: sucrose metabolism (glycan biosynthesis) in Clostridium amylolyticum.
